Organism: Christensenella minuta. Proteins placed by automatic annotation (unreviewed entries).

Sub-pathway: biotin from 7,8-diaminononanoate
Step 2 of 2: biotin synthase (EC 2.8.1.6). Genes: bioB (HMPREF3293_01244, A0A136Q5N3)
  (4R,5S)-dethiobiotin + (sulfur carrier)-SH + 2 reduced [2Fe-2S]-[ferredoxin] + 2 S-adenosyl-L-methionine = (sulfur carrier)-H + biotin + 2 5'-deoxyadenosine + 2 L-methionine + 2 oxidized [2Fe-2S]-[ferredoxin] [RHEA:22060]

Pathway: biotin biosynthesis (cofactor biosynthesis) in Christensenella minuta.
